# Solute transport > primary active transport > ABC superfamily > ABC1 family

Organism: Carpinus fangiana
Source: MapMan bin assignment (PLAZA 5.0)

Solute transport > primary active transport > ABC superfamily > ABC1 family > subfamily ABCB transporter (22):
Cfa001038, Cfa001528, Cfa003185, Cfa004505, Cfa004900, Cfa004901, Cfa004902, Cfa004906, Cfa007368, Cfa007485, Cfa007533, Cfa009256, Cfa011859, Cfa012478, Cfa012479, Cfa013977, Cfa016622, Cfa017618, Cfa022818, Cfa024603, Cfa024921, Cfa025843

Solute transport > primary active transport > ABC superfamily > ABC1 family > subfamily ABCC transporter (20):
Cfa012286 Cfa016350 Cfa009307 Cfa016348 Cfa003600 Cfa020220 Cfa000851 Cfa025957 Cfa012287 Cfa016347 Cfa020221 Cfa020222 Cfa001878 Cfa024670 Cfa011010 Cfa011011 Cfa027259 Cfa024936 Cfa020219 Cfa016349

Solute transport > primary active transport > ABC superfamily > ABC1 family > subfamily ABCD transporter (4):
Cfa002672 Cfa017781 Cfa023170 Cfa025414

Identifier: 24.1.3.1
Parent bin: Solute transport > primary active transport > ABC superfamily
Child terms with annotated genes: Solute transport > primary active transport > ABC superfamily > ABC1 family > subfamily ABCB transporter (22); Solute transport > primary active transport > ABC superfamily > ABC1 family > subfamily ABCC transporter (20); Solute transport > primary active transport > ABC superfamily > ABC1 family > subfamily ABCD transporter (4)
